L-phenylalanine biosynthesis in Methyloversatilis universalis FAM5

Class: Amino-acid biosynthesis. Proteins placed by automatic annotation (unreviewed entries).

Sub-pathway: phenylpyruvate from prephenate
Step 1 of 1: prephenate dehydratase (EC 4.2.1.51); chorismate mutase (EC 5.4.99.5). Genes: METUNv1_02724 (F5REK2)
  prephenate + H(+) = 3-phenylpyruvate + CO2 + H2O [RHEA:21648]
  chorismate = prephenate [RHEA:13897]
